Organism: Marchantia polymorpha
Source: MapMan bin assignment (MapMan store resource 538)

Genes assigned to this bin (1):
- mapoly0114s0019

MapMan bin: Lipid metabolism > glycerolipid metabolism > phosphatidylglycerol biosynthesis > phosphatidylglycerophosphate synthase (PGPS)
Identifier: 5.2.7.2
Parent bin: Lipid metabolism > glycerolipid metabolism > phosphatidylglycerol biosynthesis
